Organism: Beta vulgaris
Source: MapMan bin assignment (PLAZA 5.0)

Genes assigned to this bin (2):
- EL10Ac8g19431
- EL10As7g23723

MapMan bin: Enzyme classification > EC_6 ligases > EC_6.5 ligase forming phosphoric ester bond
Identifier: 50.6.5
Parent bin: Enzyme classification > EC_6 ligases
